Galactose metabolism in Microbulbifer thermotolerans

Class: Carbohydrate metabolism. Proteins placed by automatic annotation (unreviewed entries).

Member: UDP-glucose 4-epimerase (EC 5.1.3.2). Genes: A3224_02020 (A0A143HIH0)
  UDP-alpha-D-glucose = UDP-alpha-D-galactose [RHEA:22168]
